EMBL GEMs Virgibacillus siamensis Marseille P2607: Threonine and Lysine Metabolism
Organism: Virgibacillus siamensis Marseille P2607
13 reactions and 18 genes.
The model file names no subsystems; reactions are grouped by the subsystem or pathway that their identifiers have in BiGG, VMH, KEGG or MetaCyc, so a group may be only a fragment of its pathway.

1. Aspartate kinase (ASPK), EC 2.7.2.4
   L-Aspartate + ATP ⇌ 4-Phospho-L-aspartate + ADP  (cytosol)
   Genes: WP_077326230.1 or WP_077326873.1 or WP_077329431.1

2. Aspartate-semialdehyde dehydrogenase (ASAD), EC 1.2.1.11
   L-Aspartate 4-semialdehyde + NADP+ + Phosphate ⇌ 4-Phospho-L-aspartate + H+ + NADPH  (cytosol)
   Genes: WP_077326228.1

3. Homoserine dehydrogenase (NADPH) (HSDy), EC 1.1.1.3
   L-Homoserine + NADP+ ⇌ L-Aspartate 4-semialdehyde + H+ + NADPH  (cytosol)
   Genes: WP_077328323.1 or WP_077329431.1

4. Dihydrodipicolinate synthase (DHDPS)
   L-Aspartate 4-semialdehyde + Pyruvate → 2,3-Dihydrodipicolinate + H+ + 2 H2O  (cytosol)
   Genes: WP_077326068.1 or WP_077328198.1 or WP_077329143.1

5. Dihydrodipicolinate reductase (NADPH) (DHDPRy), EC 1.3.1.26
   2,3-Dihydrodipicolinate + H+ + NADPH → NADP+ + 2,3,4,5-Tetrahydrodipicolinate  (cytosol)
   Genes: WP_077326654.1

6. Tetrahydrodipicolinate succinylase (THDPS), EC 2.3.1.117
   H2O + Succinyl-CoA + 2,3,4,5-Tetrahydrodipicolinate → CoA + N-Succinyl-2-L-amino-6-oxoheptanedioate  (cytosol)
   Genes: WP_077328033.1

7. Succinyldiaminopimelate transaminase (SDPTA), EC 2.6.1.17
   2-Oxoglutarate + N-Succinyl-LL-2,6-diaminoheptanedioate ⇌ L-Glutamate + N-Succinyl-2-L-amino-6-oxoheptanedioate  (cytosol)
   Genes: WP_077324530.1

8. Homoserine kinase (HSK), EC 2.7.1.39
   ATP + L-Homoserine → ADP + H+ + O-Phospho-L-homoserine  (cytosol)
   Genes: WP_077328318.1

9. Threonine synthase (THRS), EC 4.2.3.1
   H2O + O-Phospho-L-homoserine → Phosphate + L-Threonine  (cytosol)
   Genes: WP_077328320.1 or WP_077328909.1

10. Succinyl-diaminopimelate desuccinylase (SDPDS), EC 3.5.1.18
   H2O + N-Succinyl-LL-2,6-diaminoheptanedioate → LL-2,6-Diaminoheptanedioate + Succinate  (cytosol)
   Genes: WP_077330333.1

11. Diaminopimelate epimerase (DAPE), EC 5.1.1.7
   LL-2,6-Diaminoheptanedioate ⇌ Meso-2,6-Diaminoheptanedioate  (cytosol)
   Genes: WP_077327743.1

12. Diaminopimelate decarboxylase (DAPDC), EC 4.1.1.20
   Meso-2,6-Diaminoheptanedioate + H+ → CO2 + L-Lysine  (cytosol)
   Genes: WP_077326783.1

13. Lysine decarboxylase (LYSDC), EC 4.1.1.18
   H+ + L-Lysine → 1,5-Diaminopentane + CO2  (cytosol)
   Genes: WP_077329903.1

Genes: WP_077326228.1, WP_077326230.1, WP_077326873.1, WP_077329431.1, WP_077326783.1, WP_077327743.1, WP_077326654.1, WP_077326068.1, WP_077328198.1, WP_077329143.1, WP_077328323.1, WP_077328318.1, WP_077329903.1, WP_077330333.1, WP_077324530.1, WP_077328033.1, WP_077328320.1, WP_077328909.1